Reactions with no subsystem in Hydrocarboniphaga effusa AP103
Subsystem of EMBL GEMs Hydrocarboniphaga effusa AP103, a genome-scale metabolic model of Hydrocarboniphaga effusa AP103. It holds 18 reactions and 17 genes.

- O-Acetyl-L-serine + Thiosulfate -> Acetate + S-Sulfo-L-cysteine in the cytosol. CYSS2 (EC 2.5.1.47), encoded by WP_007183507.1.
- (S)-3-Hydroxydodecanoyl-CoA <-> H2O + Trans Dodec 2 enoyl CoA in the cytosol. 3 hydroxyacyl CoA dehydratase  3 hydroxydodecanoyl CoA, encoded by WP_007183865.1 or WP_007185002.1.
- H+ + NADPH + Flavodoxin (oxidized) - obsolete -> NADP+ + Flavodoxin (reduced) - obsolete in the cytosol. Flavodoxin reductase (NADPH) (EC 1.19.1.1, 1.19.1.), encoded by (WP_007183379.1 and WP_007183536.1) or (WP_007183379.1 and WP_007184664.1).
- Glutaredoxin (oxidized) + 2 Reduced glutathione -> Glutaredoxin (reduced) + Oxidized glutathione in the cytosol. Glutaredoxin reductase (EC 1.8.4.2), encoded by WP_007184668.1 or WP_007187523.1.
- Oxidized glutathione + 2 H2O <-> 2 Reduced glutathione + Hydrogen peroxide in the extracellular space. Glutathione peroxidase, encoded by WP_007183262.1.
- Acetoacetyl-CoA + H+ + NADH <-> NAD+ + S 3 Hydroxybutyryl CoA in the cytosol. 3 hydroxyacyl CoA dehydrogenase  acetoacetyl CoA, encoded by WP_007186683.1.
- S 3 Hydroxybutyryl CoA <-> Crotonoyl-CoA + H2O in the cytosol. 3 hydroxyacyl CoA dehydratase  3 hydroxybutanoyl CoA, encoded by WP_007183865.1 or WP_007185002.1.
- 3-Oxohexanoyl-CoA + CoA -> Acetyl-CoA + Butanoyl-CoA in the cytosol. 3-ketoacyl-CoA thiolase (EC 2.3.1.9), encoded by WP_007185256.1 or WP_007186037.1 or WP_007186950.1.
- 3-Oxooctanoyl-CoA + CoA -> Acetyl-CoA + Hexanoyl-CoA (n-C6:0CoA) in the cytosol. 3-ketoacyl-CoA thiolase (EC 2.3.1.9), encoded by WP_007185256.1 or WP_007186950.1.
- 3-Oxodecanoyl-CoA + CoA -> Acetyl-CoA + Octanoyl-CoA (n-C8:0CoA) in the cytosol. 3-ketoacyl-CoA thiolase (EC 2.3.1.9), encoded by WP_007185256.1 or WP_007186950.1.
- 3-Oxododecanoyl-CoA + CoA -> Acetyl-CoA + Decanoyl-CoA (n-C10:0CoA) in the cytosol. 3-ketoacyl-CoA thiolase (EC 2.3.1.9), encoded by WP_007185256.1 or WP_007186950.1.
- 3-Oxotetradecanoyl-CoA + CoA -> Acetyl-CoA + Dodecanoyl-CoA (n-C12:0CoA) in the cytosol. 3-ketoacyl-CoA thiolase (EC 2.3.1.9), encoded by WP_007185256.1 or WP_007186950.1.
- 3-Oxohexadecanoyl-CoA + CoA -> Acetyl-CoA + Tetradecanoyl-CoA (n-C14:0CoA) in the cytosol. 3-ketoacyl-CoA thiolase (EC 2.3.1.9), encoded by WP_007185256.1 or WP_007186950.1.
- H2O + 2-Oxopent-4-enoate -> 4-Hydroxy-2-oxopentanoate in the cytosol. OP4ENH3 (EC 4.2.1.80), encoded by WP_007183564.1.
- 4-Hydroxy-2-oxopentanoate -> Acetaldehyde + Pyruvate in the cytosol. HOPNTAL3 (EC 4.1.3.39), encoded by WP_007184062.1.
- Acetaldehyde + H+ + NADPH -> Ethanol + NADP+ in the cytosol. Alcohol dehydrogenase (ethanol, NADP) (EC 1.1.1.71), encoded by WP_040453080.1.
- L-Glutamate + N-Succinyl-2-L-amino-6-oxoheptanedioate -> 2-Oxoglutarate + N-Succinyl-LL-2,6-diaminoheptanedioate in the cytosol. Succinyldiaminopimelate transaminase (EC 2.6.1.17), encoded by WP_007184104.1.
- 0.000215957 10-Formyltetrahydrofolate + 0.497466 L-Alanine + 0.000215957 S-Adenosyl-L-methionine + 0.286451 L-Arginine + 0.233442 L-Asparagine + 0.233442 L-Aspartate + 52.4155 ATP + 0.00504062 Calcium + 0.00504062 Chloride + 0.000557809 CoA + 9.68419e-05 Co2+ + 0.129292 CTP + 0.000686609 Cu2+ + 0.0886878 L-Cysteine + 0.0253397 DATP + 0.0261638 DCTP + 0.0261638 DGTP + 0.0253397 DTTP + 0.000215957 FAD + 0.00650293 Fe2+ + 0.00756142 Fe3+ + 0.254849 L-Glutamine + 0.254849 L-Glutamate + 0.59329 Glycine + 0.208303 GTP + 47.0666 H2O + 0.0917461 L-Histidine + 0.281354 L-Isoleucine + 0.189029 Potassium + 0.436303 L-Leucine + 0.332324 L-Lysine + 0.148832 L-Methionine + 0.00840103 Magnesium + 0.000215957 5,10-Methylenetetrahydrofolate + 0.000669178 Mn2+ + 9.68419e-05 Menaquinol 8 + 0.00177318 NAD+ + 0.000432883 NADP+ + 0.179414 L-Phenylalanine + 0.214074 L-Proline + 0.000215957 Pyridoxal 5'-phosphate + 0.000215957 Riboflavin + 0.208977 L-Serine + 0.004201 Sulfate + 0.000215957 5,6,7,8-Tetrahydrofolate + 0.000215957 Thiamine diphosphate + 0.245675 L-Threonine + 0.0550478 L-Tryptophan + 0.133541 L-Tyrosine + 0.0968419 Undecaprenyl-diphospho-N-acetylmuramoyl-(N-acetylglucosamine)-L-ala-D-glu-meso-2,6-diaminopimeloyl-D-ala-D-ala + 0.139553 UTP + 0.409798 L-Valine + 0.000330231 Zinc -> 52.2462 ADP + 52.2462 H+ + 52.242 Phosphate + 0.749462 Diphosphate in the cytosol. Biomass reaction, no gene assigned.